Organism: Methylophilales bacterium HTCC2181. Proteins placed by automatic annotation (unreviewed entries).

Sub-pathway: oxaloacetate from (S)-malate (quinone route)
Step 1 of 1: malate dehydrogenase (quinone) (EC 1.1.5.4). Genes: mqo (MB2181_03880, A0P6M3)
  (S)-malate + a quinone = a quinol + oxaloacetate [RHEA:46012]

Sub-pathway: isocitrate from oxaloacetate
Step 1 of 2: citrate synthase (unknown stereospecificity) (EC 2.3.3.16); citrate (Si)-synthase (EC 2.3.3.1). Genes: MB2181_00655 (A0P4S8)
  oxaloacetate + acetyl-CoA + H2O = citrate + CoA + H(+) [RHEA:16845]
Step 1 of 2: citrate synthase (unknown stereospecificity) (EC 2.3.3.16); citrate (Si)-synthase (EC 2.3.3.1); 2-methylcitrate synthase (EC 2.3.3.5). Genes: gltA (MB2181_04065, A0P6R0)
  oxaloacetate + acetyl-CoA + H2O = citrate + CoA + H(+) [RHEA:16845]
  propanoyl-CoA + oxaloacetate + H2O = (2S,3S)-2-methylcitrate + CoA + H(+) [RHEA:23780]
Step 2 of 2: aconitate hydratase (EC 4.2.1.3); 2-methylisocitrate dehydratase (EC 4.2.1.99). Genes: MB2181_05525 (A0P7K2)
  citrate = D-threo-isocitrate [RHEA:10336]
  (2S,3R)-3-hydroxybutane-1,2,3-tricarboxylate = 2-methyl-cis-aconitate + H2O [RHEA:17941]

Sub-pathway: succinate from succinyl-CoA (ligase route)
Step 1 of 1: succinate--CoA ligase (ADP-forming) (EC 6.2.1.5); succinate--CoA ligase (GDP-forming) (EC 6.2.1.4). Genes: sucC (MB2181_05725, A0P7P2), sucD (MB2181_05730, A0P7P3)
  succinate + ATP + CoA = succinyl-CoA + ADP + phosphate [RHEA:17661]
  GTP + succinate + CoA = succinyl-CoA + GDP + phosphate [RHEA:22120]

Sub-pathway: fumarate from succinate (eukaryal route)
Step 1 of 1: succinate dehydrogenase (EC 1.3.5.1). Genes: MB2181_04020 (A0P6Q1)
  a quinone + succinate = fumarate + a quinol [RHEA:40523]

Not placed at a step:
Other members. Genes: MB2181_04025 (A0P6Q2)

Pathway: tricarboxylic acid cycle (carbohydrate metabolism) in Methylophilales bacterium HTCC2181.
